Organism: Salvia bowleyana
Source: MapMan bin assignment (PLAZA 5.0)

Genes assigned to this bin (3):
- SalBow8G1091
- SalBow3G1302
- SalBow8G3926

MapMan bin: Lipid metabolism > fatty acid biosynthesis > acetyl-CoA generation > plastidial pyruvate dehydrogenase complex > dihydrolipoamide dehydrogenase component E3
Identifier: 5.1.2.2.3
Parent bin: Lipid metabolism > fatty acid biosynthesis > acetyl-CoA generation > plastidial pyruvate dehydrogenase complex
